# Styrene degradation - Terrisporobacter petrolearius
KEGG pathway tpet00643
Organism: Terrisporobacter petrolearius (Prokaryotes > Bacteria > Clostridia > Terrisporobacter)
Derived from the reference map by orthology, which does not show that the pathway is active here.
Class: Metabolism > Xenobiotics biodegradation and metabolism

[Reactions]
  Lactoyl-CoA => (S)-Lactate. Lactoyl-CoA + Acetate <=> (S)-Lactate + Acetyl-CoA (R05508, EC 2.8.3.1). Catalysed by propionate CoA-transferase: carA_1 (TPHSE_34510).
  Acrylamide => Acrylic acid. Acrylic acid + Ammonia <=> Acrylamide + H2O (R05551, EC 3.5.1.4). Catalysed by amidase: gatA_3 (TPHSE_27660), fmdA (TPHSE_27700).
  2-Phenylacetamide => Phenylacetic acid. 2-Phenylacetamide + H2O <=> Phenylacetic acid + Ammonia (R02540, EC 3.5.1.4). Catalysed by amidase: gatA_3, fmdA.
